Tetrahydrofolate interconversion in Aquiflexum balticum DSM 16537

Class: One-carbon metabolism. Proteins placed by automatic annotation (unreviewed entries).

Member: glycine hydroxymethyltransferase (EC 2.1.2.1). Genes: glyA (SAMN00777080_0524, A0A1W2H033)
  (6R)-5,10-methylene-5,6,7,8-tetrahydrofolate + glycine + H2O = (6S)-5,6,7,8-tetrahydrofolate + L-serine [RHEA:15481]
Member: methylenetetrahydrofolate reductase (NADH) (EC 1.5.1.54); methylenetetrahydrofolate reductase [NAD(P)H] (EC 1.5.1.20). Genes: SAMN00777080_2923 (A0A1W2H5V7)
  (6S)-5-methyl-5,6,7,8-tetrahydrofolate + NAD(+) = (6R)-5,10-methylene-5,6,7,8-tetrahydrofolate + NADH + H(+) [RHEA:19821]
Member: formate--tetrahydrofolate ligase (EC 6.3.4.3). Genes: fhs (SAMN00777080_3021, A0A1W2H631)
  (6S)-5,6,7,8-tetrahydrofolate + formate + ATP = (6R)-10-formyltetrahydrofolate + ADP + phosphate [RHEA:20221]
Member: methenyltetrahydrofolate cyclohydrolase (EC 3.5.4.9); methylenetetrahydrofolate dehydrogenase (NADP(+)) (EC 1.5.1.5). Genes: folD (SAMN00777080_2332, A0A1W2H459)
  (6R)-5,10-methenyltetrahydrofolate + H2O = (6R)-10-formyltetrahydrofolate + H(+) [RHEA:23700]
  (6R)-5,10-methylene-5,6,7,8-tetrahydrofolate + NADP(+) = (6R)-5,10-methenyltetrahydrofolate + NADPH [RHEA:22812]
